XMP biosynthesis via de novo pathway in Methylocystis bryophila

Class: Purine metabolism. Proteins placed by automatic annotation (unreviewed entries).

Sub-pathway: XMP from IMP
Step 1 of 1: IMP dehydrogenase (EC 1.1.1.205). Genes: guaB (B1812_20245, A0A1W6MZK5)
  IMP + NAD(+) + H2O = XMP + NADH + H(+) [RHEA:11708]
